1-deoxy-D-xylulose 5-phosphate biosynthesis in Allostella humosa

Class: Metabolic intermediate biosynthesis. Proteins placed by automatic annotation (unreviewed entries).

Sub-pathway: 1-deoxy-D-xylulose 5-phosphate from D-glyceraldehyde 3-phosphate and pyruvate
Step 1 of 1: 1-deoxy-D-xylulose-5-phosphate synthase (EC 2.2.1.7). Genes: dxs (EDC65_4951, A0A3N1KVZ6)
  D-glyceraldehyde 3-phosphate + pyruvate + H(+) = 1-deoxy-D-xylulose 5-phosphate + CO2 [RHEA:12605]
